Riboflavin biosynthesis in Aestuariivirga litoralis

Class: Cofactor biosynthesis. Proteins placed by automatic annotation (unreviewed entries).

Sub-pathway: 2-hydroxy-3-oxobutyl phosphate from D-ribulose 5-phosphate
Step 1 of 1: 3,4-dihydroxy-2-butanone-4-phosphate synthase (EC 4.1.99.12). Genes: ribB (DK847_04935, A0A2W2BC79)
  D-ribulose 5-phosphate = (2S)-2-hydroxy-3-oxobutyl phosphate + formate + H(+) [RHEA:18457]

Sub-pathway: 5-amino-6-(D-ribitylamino)uracil from GTP
Step 2 of 4: diaminohydroxyphosphoribosylaminopyrimidine deaminase (EC 3.5.4.26); 5-amino-6-(5-phosphoribosylamino)uracil reductase (EC 1.1.1.193). Genes: ribD (DK847_14360, A0A2W2BJJ8)
  2,5-diamino-6-hydroxy-4-(5-phosphoribosylamino)-pyrimidine + H2O + H(+) = 5-amino-6-(5-phospho-D-ribosylamino)uracil + NH4(+) [RHEA:21868]
  5-amino-6-(5-phospho-D-ribitylamino)uracil + NADP(+) = 5-amino-6-(5-phospho-D-ribosylamino)uracil + NADPH + H(+) [RHEA:17845]

Sub-pathway: riboflavin from 2-hydroxy-3-oxobutyl phosphate and 5-amino-6-(D-ribitylamino)uracil
Step 1 of 2: 6,7-dimethyl-8-ribityllumazine synthase (EC 2.5.1.78). Genes: ribH (DK847_14350, A0A2W2BKC7)
  (2S)-2-hydroxy-3-oxobutyl phosphate + 5-amino-6-(D-ribitylamino)uracil = 6,7-dimethyl-8-(1-D-ribityl)lumazine + phosphate + 2 H2O + H(+) [RHEA:26152]
